# Ribosome - Actinobacillus indolicus
KEGG pathway aio03010
Organism: Actinobacillus indolicus (Prokaryotes > Bacteria > other Gammaproteobacteria > Actinobacillus)
Genes are placed on KEGG's reference pathway by orthology. The organism may not use every step.
Class: Genetic Information Processing > Translation

## Genes
  rpsA (EXH44_00240): 30S ribosomal protein S1 [K02945]
  rpsB (EXH44_10225): 30S ribosomal protein S2 [K02967]
  rpsC (EXH44_05040): 30S ribosomal protein S3 [K02982]
  rpsD (EXH44_04930): 30S ribosomal protein S4 [K02986]
  rpsE (EXH44_04965): 30S ribosomal protein S5 [K02988]
  rpsF (EXH44_08160): 30S ribosomal protein S6 [K02990]
  rpsG (EXH44_06480): 30S ribosomal protein S7 [K02992]
  rpsH (EXH44_04980): 30S ribosomal protein S8 [K02994]
  rpsI (EXH44_10895): 30S ribosomal protein S9 [K02996]
  rpsJ (EXH44_05075): 30S ribosomal protein S10 [K02946]
  rpsK (EXH44_04935): 30S ribosomal protein S11 [K02948]
  rpsL (EXH44_06485): 30S ribosomal protein S12 [K02950]
  rpsM (EXH44_04940): 30S ribosomal protein S13 [K02952]
  rpsN (EXH44_04985): 30S ribosomal protein S14 [K02954]
  rpsO (EXH44_08200): 30S ribosomal protein S15 [K02956]
  rpsP (EXH44_04905): 30S ribosomal protein S16 [K02959]
  rpsQ (EXH44_05025): 30S ribosomal protein S17 [K02961]
  rpsR (EXH44_08170): 30S ribosomal protein S18 [K02963]
  rpsS (EXH44_05050): 30S ribosomal protein S19 [K02965]
  rpsT (EXH44_04205): 30S ribosomal protein S20 [K02968]
  rpsU (EXH44_03795): 30S ribosomal protein S21 [K02970]
  rplA (EXH44_05885): 50S ribosomal protein L1 [K02863]
  rplB (EXH44_05055): 50S ribosomal protein L2 [K02886]
  rplC (EXH44_05070): 50S ribosomal protein L3 [K02906]
  rplD (EXH44_05065): 50S ribosomal protein L4 [K02926]
  rplE (EXH44_04990): 50S ribosomal protein L5 [K02931]
  rplF (EXH44_04975): 50S ribosomal protein L6 [K02933]
  rplL (EXH44_05895): 50S ribosomal protein L7/L12 [K02935]
  rplI (EXH44_08175): 50S ribosomal protein L9 [K02939]
  rplJ (EXH44_05890): 50S ribosomal protein L10 [K02864]
  rplK (EXH44_05880): 50S ribosomal protein L11 [K02867]
  rplM (EXH44_10890): 50S ribosomal protein L13 [K02871]
  rplN (EXH44_05000): 50S ribosomal protein L14 [K02874]
  rplO (EXH44_04955): 50S ribosomal protein L15 [K02876]
  rplP (EXH44_05035): 50S ribosomal protein L16 [K02878]
  rplQ (EXH44_04920): 50S ribosomal protein L17 [K02879]
  rplR (EXH44_04970): 50S ribosomal protein L18 [K02881]
  rplS (EXH44_04890): 50S ribosomal protein L19 [K02884]
  rplT (EXH44_08885): 50S ribosomal protein L20 [K02887]
  rplU (EXH44_04420): 50S ribosomal protein L21 [K02888]
  rplV (EXH44_05045): 50S ribosomal protein L22 [K02890]
  rplW (EXH44_05060): 50S ribosomal protein L23 [K02892]
  rplX (EXH44_04995): 50S ribosomal protein L24 [K02895]
  rplY (EXH44_09945): 50S ribosomal protein L25 [K02897]
  rpmA (EXH44_04415): 50S ribosomal protein L27 [K02899]
  rpmB (EXH44_06540): 50S ribosomal protein L28 [K02902]
  rpmC (EXH44_05030): 50S ribosomal protein L29 [K02904]
  rpmD (EXH44_04960): 50S ribosomal protein L30 [K02907]
  EXH44_06085: type B 50S ribosomal protein L31 [K02909]
  rpmE (EXH44_02090): 50S ribosomal protein L31 [K02909]
  rpmF (EXH44_06780): 50S ribosomal protein L32 [K02911]
  rpmG (EXH44_06535): 50S ribosomal protein L33 [K02913]
  EXH44_06030: 50S ribosomal protein L34 [K02914]
  rpmI (EXH44_08880): 50S ribosomal protein L35 [K02916]
  rpmJ (EXH44_04945): 50S ribosomal protein L36 [K02919]
  EXH44_06090: 50S ribosomal protein L36 [K02919]
  EXH44_05335: 16S ribosomal RNA [K01977]
  EXH44_07135: 16S ribosomal RNA [K01977]
  EXH44_07565: 16S ribosomal RNA [K01977]
  EXH44_04570: 16S ribosomal RNA [K01977]
  EXH44_02475: 16S ribosomal RNA [K01977]
  EXH44_03495: 16S ribosomal RNA [K01977]
  EXH44_04555: 23S ribosomal RNA [K01980]
  EXH44_03485: 23S ribosomal RNA [K01980]
  EXH44_02465: 23S ribosomal RNA [K01980]
  EXH44_05325: 23S ribosomal RNA [K01980]
  EXH44_07150: 23S ribosomal RNA [K01980]
  EXH44_07580: 23S ribosomal RNA [K01980]
  rrf (EXH44_05320): 5S ribosomal RNA [K01985]
  rrf (EXH44_07585): 5S ribosomal RNA [K01985]
  rrf (EXH44_02460): 5S ribosomal RNA [K01985]
  rrf (EXH44_03480): 5S ribosomal RNA [K01985]
  rrf (EXH44_04545): 5S ribosomal RNA [K01985]
  rrf (EXH44_04550): 5S ribosomal RNA [K01985]
  rrf (EXH44_07155): 5S ribosomal RNA [K01985]
